Organism: Mus musculus. Proteins placed by automatic annotation (unreviewed entries).

Sub-pathway: N-acetylputrescine from putrescine
Step 1 of 1: diamine N-acetyltransferase (EC 2.3.1.57). Genes: Sat1 (Q3V2Q2)
  an alkane-alpha,omega-diamine + acetyl-CoA = an N-acetylalkane-alpha,omega-diamine + CoA + H(+) [RHEA:11116]
  spermidine + acetyl-CoA = N(1)-acetylspermidine + CoA + H(+) [RHEA:28150]
  spermine + acetyl-CoA = N(1)-acetylspermine + CoA + H(+) [RHEA:33099]
Step 1 of 1: diamine N-acetyltransferase (EC 2.3.1.57). Genes: Sat1 (A2BES2)
  an alkane-alpha,omega-diamine + acetyl-CoA = an N-acetylalkane-alpha,omega-diamine + CoA + H(+) [RHEA:11116]
  spermine + acetyl-CoA = N(1)-acetylspermine + CoA + H(+) [RHEA:33099]
  spermidine + acetyl-CoA = N(1)-acetylspermidine + CoA + H(+) [RHEA:28150]

Pathway: putrescine degradation (amine and polyamine degradation) in Mus musculus.
